Organism: Thermococcus celericrescens. Proteins placed by automatic annotation (unreviewed entries).

Other members. Genes: APY94_02035 (A0A100XZH6), APY94_03870 (A0A124EBF7)

Pathway: protein glycosylation (protein modification) in Thermococcus celericrescens.
